SDHD: predicted functional interactions
Reactome functional interaction network. Organism: Homo sapiens.

- SDHD has a predicted functional interaction (classifier score) with FH (0.94), NDUFA5 (0.89), NDUFB6 (0.89).